Coenzyme metabolism > coenzyme A biosynthesis > phosphopantothenoylcysteine synthetase
Physcomitrium patens, MapMan bin assignment (MapMan store resource 542)

Identifier: 7.4.3
Parent bin: Coenzyme metabolism > coenzyme A biosynthesis

Genes assigned to this bin (1):
- pp3c11_3000v3.1
